A KEGG organism pathway
Organism: Tenericutes bacterium MZ-XQ (Prokaryotes > Bacteria > Mycoplasmatota > unclassified Tenericutes)
Genes are placed on KEGG's reference pathway by orthology. The organism may not use every step.

Reactions
- Coproporphyrinogen III => Protoporphyrinogen IX. Coproporphyrinogen III + 2 S-Adenosyl-L-methionine <=> Protoporphyrinogen IX + 2 CO2 + 2 L-Methionine + 2 5'-Deoxyadenosine (R06895, EC 1.3.98.3). Catalysed by oxygen-independent coproporphyrinogen III oxidase: BK011_05320.
- Protoporphyrinogen IX => Protoporphyrin. Protoporphyrinogen IX + 3 Quinone <=> Protoporphyrin + 3 Hydroquinone (R09489, EC 1.3.5.3). Catalysed by menaquinone-dependent protoporphyrinogen oxidase: BK011_02825.
- Cob(II)yrinate a,c diamide => Adenosyl cobyrinate a,c diamide. 2 ATP + 2 Cob(II)yrinate a,c diamide + [Reduced NADPH---hemoprotein reductase] <=> 2 Triphosphate + 2 Adenosyl cobyrinate a,c diamide + [Oxidized NADPH---hemoprotein reductase] (R12184, EC 2.5.1.17). Catalysed by cob(I)alamin adenosyltransferase: BK011_05605.
- Cob(I)yrinate a,c diamide => Adenosyl cobyrinate a,c diamide. Cob(I)yrinate a,c diamide + ATP <=> Adenosyl cobyrinate a,c diamide + Triphosphate (R05220, EC 2.5.1.17). Catalysed by cob(I)alamin adenosyltransferase: BK011_05605.
- Cob(I)alamin => Cobamide coenzyme. ATP + Cob(I)alamin <=> Triphosphate + Cobamide coenzyme (R01492, EC 2.5.1.17). Catalysed by cob(I)alamin adenosyltransferase: BK011_05605.
- Cobinamide => Adenosyl cobinamide. ATP + Cobinamide <=> Triphosphate + Adenosyl cobinamide (R07268, EC 2.5.1.17). Catalysed by cob(I)alamin adenosyltransferase: BK011_05605.

Name of this pathway: Porphyrin metabolism - Tenericutes bacterium MZ-XQ
KEGG pathway tbz00860
Class: Metabolism > Metabolism of cofactors and vitamins
